One subsystem of EMBL GEMs Haemophilus felis CCUG 31170, a genome-scale metabolic model of Haemophilus felis CCUG 31170: 77 reactions and 55 genes.
The model file names no subsystems; reactions are grouped by the subsystem or pathway that their identifiers have in BiGG, VMH, KEGG or MetaCyc, so a group may be only a fragment of its pathway.

1. S-Propane-1,2-diol facilitated transport
   (S)-Propane-1,2-diol [extracellular space] ⇌ (S)-Propane-1,2-diol [cytosol]
   Genes: WP_078239827.1

2. Lacaldehyde reductase (S-propane-1,2-diol forming), EC 1.1.1.77
   H+ + L-Lactaldehyde + NADH ⇌ (S)-Propane-1,2-diol + NAD+  (cytosol)
   Genes: WP_078238989.1

3. 5-dehydro-D-gluconate reductase, EC 1.1.1.69
   5-Dehydro-D-gluconate + H+ + NADPH ⇌ D-Gluconate + NADP+  (cytosol)
   Genes: WP_078239846.1

4. Gluconokinase, EC 2.7.1.12
   ATP + D-Gluconate → 6-Phospho-D-gluconate + ADP + H+  (cytosol)
   Genes: WP_078238862.1

5. Arabinose-5-phosphate isomerase, EC 5.3.1.13
   D-Ribulose 5-phosphate ⇌ D-Arabinose 5-phosphate  (cytosol)
   Genes: WP_078239119.1

6. N-acetylmuramate 6-phosphate hydrolase, EC 4.2.1.126
   N-acetylmuramate 6-phosphate + H2O → N-Acetyl-D-glucosamine 6-phosphate + D-Lactate  (cytosol)

7. N-acetylglucosamine-6-phosphate deacetylase, EC 3.5.1.25
   N-Acetyl-D-glucosamine 6-phosphate + H2O → Acetate + D-Glucosamine 6-phosphate  (cytosol)
   Genes: WP_078239201.1

8. Glucosamine-6-phosphate deaminase, EC 3.5.99.6
   D-Glucosamine 6-phosphate + H2O → D-Fructose 6-phosphate + Ammonium  (cytosol)
   Genes: WP_078239202.1

9. Mannitol-1-phosphate 5-dehydrogenase, EC 1.1.1.17
   D-Mannitol 1-phosphate + NAD+ ⇌ D-Fructose 6-phosphate + H+ + NADH  (cytosol)
   Genes: WP_078240172.1

10. Mannose-6-phosphate isomerase, EC 5.3.1.8
   D-Mannose 6-phosphate ⇌ D-Fructose 6-phosphate  (cytosol)
   Genes: WP_078239154.1

11. N-acetylmannosamine 6-phosphate epimerase, EC 5.1.3.9
   N-Acetyl-D-mannosamine 6-phosphate ⇌ N-Acetyl-D-glucosamine 6-phosphate  (cytosol)
   Genes: WP_078239039.1

12. N-Acetylneuraminate lyase, EC 4.1.3.3
   N-Acetylneuraminate → N-Acetyl-D-mannosamine + Pyruvate  (cytosol)
   Genes: WP_078239046.1

13. N-acetyl-D-mannosamine kinase, EC 2.7.1.60
   N-Acetyl-D-mannosamine + ATP → N-Acetyl-D-mannosamine 6-phosphate + ADP + H+  (cytosol)
   Genes: WP_078239041.1

14. Methylisocitrate lyase, EC 4.1.3.30
   Methylisocitrate ⇌ Pyruvate + Succinate  (cytosol)

15. L-fucose isomerase, EC 5.3.1.3
   D Arabinose ⇌ D-Ribulose  (cytosol)
   Genes: WP_078238996.1 or WP_078239082.1

16. 3,5-cyclic-nucleotide phosphodiesterase
   H2O + Cyclic diguanosine monophosphate → H+ + 5-Phosphoguanylyl(3->5)guanosine  (cytosol)
   Genes: WP_078240596.1

17. Diacetylchitobiose-6-phosphate hydrolase
   Diacetylchitobiose-6-phosphate + H2O → N-Acetyl-D-glucosamine + N-Acetyl-D-glucosamine 6-phosphate  (cytosol)

18. Deoxyribokinase, EC 2.7.1.15
   ATP + Deoxyribose → 2-Deoxy-D-ribose 5-phosphate + ADP + H+  (cytosol)

19. Deoxyribose-phosphate aldolase, EC 4.1.2.4
   2-Deoxy-D-ribose 5-phosphate → Acetaldehyde + Glyceraldehyde 3-phosphate  (cytosol)
   Genes: WP_078238988.1

20. Tagatose-bisphosphate aldolase, EC 4.1.2.40
   D-Tagatose 1,6-biphosphate ⇌ Dihydroxyacetone phosphate + Glyceraldehyde 3-phosphate  (cytosol)

21. L-fuculose 1-phosphate aldolase, EC 4.1.2.17
   L-Fuculose 1-phosphate ⇌ Dihydroxyacetone phosphate + L-Lactaldehyde  (cytosol)
   Genes: WP_078238993.1 or WP_078240236.1

22. Glycerol-3-phosphate dehydrogenase (NADP), EC 1.1.1.94
   Glycerol 3-phosphate + NADP+ ⇌ Dihydroxyacetone phosphate + H+ + NADPH  (cytosol)
   Genes: WP_078239779.1

23. Lactaldehyde dehydrogenase, EC 1.2.1.22
   H2O + L-Lactaldehyde + NAD+ → 2 H+ + L-Lactate + NADH  (cytosol)
   Genes: WP_078239198.1

24. L-fucose isomerase, EC 5.3.1.3
   L-Fucose ⇌ L-fuculose  (cytosol)
   Genes: WP_078238996.1

25. L-fuculokinase, EC 2.7.1.51
   ATP + L-fuculose → ADP + L-Fuculose 1-phosphate + H+  (cytosol)
   Genes: WP_078238995.1

26. Beta-fructofuranosidase, EC 3.2.1.26
   H2O + Sucrose 6-phosphate → D-Fructose + D-Glucose 6-phosphate  (cytosol)
   Genes: WP_078238705.1

27. Hexokinase (D-fructose:ATP), EC 2.7.1.4
   ATP + D-Fructose → ADP + D-Fructose 6-phosphate + H+  (cytosol)
   Genes: WP_078238704.1 or WP_078239152.1

28. Glycerol-2-phosphate phosphatase, EC 3.1.3.19
   Glycerol 2-phosphate + H2O → Glycerol + Phosphate  (cytosol)
   Genes: WP_078239961.1

29. Glycerol kinase, EC 2.7.1.30
   ATP + Glycerol → ADP + Glycerol 3-phosphate + H+  (cytosol)
   Genes: WP_078239828.1

30. Glycerol 2-phosphate phosphatase (periplasmic), EC 3.1.3.19
   Glycerol 2-phosphate + H2O → Glycerol + Phosphate  (periplasm)
   Genes: WP_078239567.1

31. Aldose-1-epimerase, EC 5.1.3.3
   Beta D-Galactose → D-Galactose  (periplasm)
   Genes: WP_078239414.1

32. Galactitol-1-phosphate dehydrogenase, EC 1.1.1.251, 1.1.1.
   Galactitol 1-phosphate + NAD+ ⇌ H+ + NADH + D-Tagatose 6-phosphate  (cytosol)

33. Phosphofructokinase, EC 2.7.1.56
   ATP + D-Tagatose 6-phosphate → ADP + H+ + D-Tagatose 1,6-biphosphate  (cytosol)
   Genes: WP_078238682.1

34. Glucuronate isomerase (D-glucuronate), EC 5.3.1.12
   D-Glucuronate ⇌ D-Fructuronate  (cytosol)
   Genes: WP_078239847.1

35. Mannonate oxidoreductase, EC 1.1.1.57
   D-Mannonate + NAD+ ⇌ D-Fructuronate + H+ + NADH  (cytosol)

36. Glucuronate isomerase (D-galacturonate), EC 5.3.1.12
   D-Galacturonate ⇌ D-Tagaturonate  (cytosol)
   Genes: WP_078239847.1

37. Hydroxypyruvate reductase (NADH), EC 1.1.1.81
   H+ + Hydroxypyruvate + NADH → (R)-Glycerate + NAD+  (cytosol)
   Genes: WP_078240353.1

38. Tartronate semialdehyde reductase, EC 1.1.1.60
   2-Hydroxy-3-oxopropanoate + H+ + NADH ⇌ (R)-Glycerate + NAD+  (cytosol)
   Genes: WP_078240234.1

39. Ketoinositol reductase
   Myo-Inositol + NADP+ ⇌ H+ + NADPH + 2-Inosose  (cytosol)

40. B-galactosidase, EC 3.2.1.23
   H2O + Lactose → D-Galactose + D-Glucose  (cytosol)
   Genes: WP_078240731.1

41. Galactokinase, EC 2.7.1.6
   ATP + D-Galactose ⇌ ADP + Alpha-D-Galactose 1-phosphate + H+  (cytosol)
   Genes: WP_078239415.1

42. UDPglucose--hexose-1-phosphate uridylyltransferase, EC 2.7.7.12
   Alpha-D-Galactose 1-phosphate + UDPglucose ⇌ D-Glucose 1-phosphate + UDPgalactose  (cytosol)
   Genes: WP_078239416.1

43. Maltodextrin phosphorylase (maltopentaose), EC 2.4.1.1
   Maltopentaose + Phosphate ⇌ D-Glucose 1-phosphate + Maltotetraose  (cytosol)

44. Maltodextrin phosphorylase (maltohexaose), EC 2.4.1.1
   Maltohexaose + Phosphate ⇌ D-Glucose 1-phosphate + Maltopentaose  (cytosol)

45. Maltodextrin phosphorylase (maltoheptaose), EC 2.4.1.1
   Maltoheptaose + Phosphate ⇌ D-Glucose 1-phosphate + Maltohexaose  (cytosol)

46. Amylomaltase (maltohexaose), EC 2.4.1.25
   Maltose + Maltohexaose → D-Glucose + Maltoheptaose  (cytosol)
   Genes: WP_078238846.1 or WP_078240390.1

47. Amylomaltase (maltopentaose), EC 2.4.1.25
   Maltose + Maltopentaose → D-Glucose + Maltohexaose  (cytosol)
   Genes: WP_078238846.1 or WP_078240390.1

48. Amylomaltase (maltotetraose), EC 2.4.1.25
   Maltose + Maltotetraose → D-Glucose + Maltopentaose  (cytosol)
   Genes: WP_078238846.1 or WP_078240390.1

49. Maltodextrin glucosidase (maltotetraose)
   H2O + Maltotetraose → D-Glucose + Maltotriose  (cytosol)

50. Amylomaltase (maltotriose), EC 2.4.1.25
   Maltose + Maltotriose → D-Glucose + Maltotetraose  (cytosol)
   Genes: WP_078238846.1 or WP_078240390.1

51. Maltodextrin glucosidase (maltotriose), EC 3.2.1.20
   H2O + Maltotriose → D-Glucose + Maltose  (cytosol)

52. UDPglucose 4-epimerase, EC 5.1.3.2
   UDPglucose ⇌ UDPgalactose  (cytosol)
   Genes: WP_078239137.1 or WP_078240238.1

53. D-mannonate hydrolyase, EC 4.2.1.8
   D-Mannonate → 2-Dehydro-3-deoxy-D-gluconate + H2O  (cytosol)
   Genes: WP_078239841.1

54. 2-dehydro-3-deoxygluconokinase, EC 2.7.1.45
   2-Dehydro-3-deoxy-D-gluconate + ATP → 2-Dehydro-3-deoxy-D-gluconate 6-phosphate + ADP + H+  (cytosol)
   Genes: WP_078239848.1

55. 2-Oxobutanoate formate lyase, EC 2.3.1.54
   2-Oxobutanoate + CoA → Formate + Propanoyl-CoA  (cytosol)
   Genes: WP_078238685.1 or WP_078240303.1 or (WP_078238951.1 and WP_078240303.1) or (WP_078238685.1 and WP_078238951.1 and WP_078240303.1)

56. 2-methylcitrate synthase, EC 2.3.3.5
   H2O + Oxaloacetate + Propanoyl-CoA → 2-Methylcitrate + CoA + H+  (cytosol)

57. 2-methylcitrate dehydratase, EC 4.2.1.79
   2-Methylcitrate → Cis-2-Methylaconitate + H2O  (cytosol)

58. 2-methylisocitrate dehydratase, EC 4.2.1.99
   Cis-2-Methylaconitate + H2O ⇌ Methylisocitrate  (cytosol)
   Genes: WP_078238736.1

59. Phosphate acetyltransferase, EC 2.3.1.8
   Phosphate + Propanoyl-CoA → CoA + Propanoyl phosphate  (cytosol)
   Genes: WP_078240473.1

60. Propionate kinase, EC 2.7.2.15
   ADP + Propanoyl phosphate ⇌ ATP + Propionate (n-C3:0)  (cytosol)

61. Acetate-CoA ligase (ADP-forming), EC 6.2.1.13
   ATP + CoA + Propionate (n-C3:0) → ADP + Phosphate + Propanoyl-CoA  (cytosol)

62. Phosphoglycolate phosphatase, EC 3.1.3.18
   2-Phosphoglycolate + H2O → Glycolate + Phosphate  (cytosol)
   Genes: WP_078239905.1

63. Phosphomannomutase, EC 5.4.2.8
   D-Mannose 1-phosphate ⇌ D-Mannose 6-phosphate  (cytosol)
   Genes: WP_078239423.1

64. Ribose 5-phosphate phosphatase
   H2O + Alpha-D-Ribose 5-phosphate → Phosphate + D-Ribose  (periplasm)
   Genes: WP_078239567.1

65. Ribokinase, EC 2.7.1.15
   ATP + D-Ribose → ADP + H+ + Alpha-D-Ribose 5-phosphate  (cytosol)
   Genes: WP_078240056.1

66. Sucrose hydrolyzing enzyme, EC 3.2.1.48
   H2O + Sucrose → D-Fructose + D-Glucose  (cytosol)
   Genes: WP_078238705.1

67. Trehalose-6-phosphate hydrolase, EC 3.2.1.93
   H2O + Alpha,alpha'-Trehalose 6-phosphate → D-Glucose 6-phosphate + D-Glucose  (cytosol)
   Genes: WP_078238877.1

68. UDP-N-acetyl-D-galactosamine pyrophosphohydrolase (periplasm), EC 3.6.1.45
   H2O + UDP-N-acetyl-D-galactosamine → N-Acetyl-D-galactosamine 1-phosphate + 2 H+ + UMP  (periplasm)
   Genes: WP_078240661.1

69. UDP-N-acetyl-D-glucosamine pyrophosphohydrolase (periplasm), EC 3.6.1.45
   H2O + UDP-N-acetyl-D-glucosamine → N-Acetyl-D-glucosamine 1-phosphate + 2 H+ + UMP  (periplasm)
   Genes: WP_078240661.1

70. UDPgalactose pyrophosphohydrolase, EC 3.6.1.45
   H2O + UDPgalactose → Alpha-D-Galactose 1-phosphate + 2 H+ + UMP  (periplasm)
   Genes: WP_078240661.1

71. UDPglucose pyrophosphohydrolase, EC 3.6.1.9
   H2O + UDPglucose → D-Glucose 1-phosphate + 2 H+ + UMP  (periplasm)
   Genes: WP_078240661.1

72. UDP-D-glucuronate pyrophosphohydrolase (periplasm)
   H2O + UDP-D-glucuronate → D-Glucuronate 1-phosphate + 2 H+ + UMP  (periplasm)
   Genes: WP_078240661.1

73. Xylose isomerase, EC 5.3.1.5
   D-Xylose ⇌ D-Xylulose  (cytosol)

74. Xylulokinase, EC 2.7.1.17
   ATP + D-Xylulose → ADP + H+ + D-Xylulose 5-phosphate  (cytosol)
   Genes: WP_078239199.1

75. L-ribulose-phosphate 4-epimerase, EC 5.1.3.4
   L-Ribulose 5-phosphate ⇌ D-Xylulose 5-phosphate  (cytosol)
   Genes: WP_078239442.1

76. L-xylulokinase, EC 2.7.1.53
   ATP + L-Xylulose → ADP + H+ + L-Xylulose 5-phosphate  (cytosol)
   Genes: WP_078239445.1

77. L-xylulose 5-phosphate 3-epimerase, EC 5.1.3.22
   L-Xylulose 5-phosphate → L-Ribulose 5-phosphate  (cytosol)
   Genes: WP_078239443.1

Subsystem: Alternate Carbon Metabolism